Pathway: Two-component system - Legionella lytica
KEGG pathway lly02020
Organism: Legionella lytica (Prokaryotes > Bacteria > other Gammaproteobacteria > Legionella)
The steps and any description are KEGG's general ones. This genome's genes are matched to them by orthology.
Class: Environmental Information Processing > Signal transduction

Two-component signal transduction systems enable bacteria to sense, respond, and adapt to changes in their environment or in their intracellular state. Each two-component system consists of a sensor protein-histidine kinase (HK) and a response regulator (RR). In the prototypical two-component pathway, the sensor HK phosphorylates its own conserved His residue in response to a signal(s) in the environment. Subsequently, the phosphoryl group of HK is transferred onto a specific Asp residue on the RR. The activated RR can then effect changes in cellular physiology, often by regulating gene expression. Two-component pathways thus often enable cells to sense and respond to stimuli by inducing changes in transcription.

[Interactions and regulation (reference wiring, genes placed by orthology)]
* Key: -> activation, -| inhibition, => induced expression, =| repressed expression, --- binding, -+- dissociation, ..> indirect effect, -/- lost interaction, ... state change.
* D-Glucose 6-phosphate is linked to J2N86_03925 [uhpC] (relation type not given)
* J2N86_09130 [cpxA] -> J2N86_09125 [cpxR] (phosphorylation)
* J2N86_09125 [cpxR] => J2N86_07180 [degP]
* csrA group (csrA, J2N86_07700 [csrA], J2N86_09630 [csrA], J2N86_16135 [csrA]) => J2N86_10535 [barA]
* J2N86_10535 [barA] -> J2N86_02625 [uvrY] (phosphorylation)
* L-Noradrenaline/L-Adrenaline -> J2N86_07080 [qseC]
* J2N86_07080 [qseC] -> J2N86_07085 [qseB] (phosphorylation)
* J2N86_07085 [qseB] => J2N86_07225 [fliC]; J2N86_06950 [fliA]; motA/J2N86_06955 [motA]
* J2N86_02450 [rpoN] => J2N86_10545 [pilA]
* L-Noradrenaline/L-Adrenaline is linked to J2N86_07080 [qseC] (relation type not given)
* the complex of J2N86_05790 [cheA]/J2N86_06485 [cheA] + J2N86_06465 [cheW]/J2N86_06475 [cheW] -> J2N86_05760 [cheY]; cheB (phosphorylation)
* J2N86_02450 [rpoN] => J2N86_07385 [flrB]
* J2N86_07385 [flrB] -> J2N86_07390 [flrC] (phosphorylation)
* flgM -| J2N86_06950 [fliA]

[Genes]
* J2N86_09130: HAMP domain-containing protein [K07640; EC 2.7.13.3]
* J2N86_09125: response regulator transcription factor [K07662]
* J2N86_07180: Do family serine endopeptidase [K04771; EC 3.4.21.107]
* J2N86_10430: efflux RND transporter periplasmic adaptor subunit [K07799]
* J2N86_10425: efflux RND transporter permease subunit [K07788]
* J2N86_10420: efflux RND transporter permease subunit [K07789]
* J2N86_07080: sensor histidine kinase N-terminal domain-containing protein [K07645; EC 2.7.13.3]
* J2N86_07085: response regulator [K07666]
* J2N86_07225: flagellin [K02406]
* J2N86_06950: RNA polymerase sigma factor FliA [K02405]
* motA (J2N86_04790): flagellar motor stator protein MotA [K02556]
* J2N86_06955: flagellar motor protein [K02556]
* kdpA (J2N86_03655): potassium-transporting ATPase subunit KdpA [K01546]
* kdpB (J2N86_03650): potassium-transporting ATPase subunit KdpB [K01547; EC 7.2.2.6]
* kdpC (J2N86_03645): potassium-transporting ATPase subunit KdpC [K01548]
* J2N86_01915: COX15/CtaA family protein [K02259; EC 1.17.99.9]
* dnaA (J2N86_00005): chromosomal replication initiator protein DnaA [K02313]
* J2N86_04915: D-alanyl-D-alanine dipeptidase [K08641; EC 3.4.13.22]
* J2N86_01180: NAD-dependent malic enzyme [K00027; EC 1.1.1.38]
* J2N86_07035: NAD-dependent malic enzyme [K00027; EC 1.1.1.38]
* J2N86_03925: MFS transporter [K07783]
* J2N86_10535: response regulator [K07678; EC 2.7.13.3]
* J2N86_02625: response regulator [K07689]
* csrA (J2N86_04170): carbon storage regulator CsrA [K03563]
* csrA (J2N86_06220): carbon storage regulator CsrA [K03563]
* J2N86_07700: carbon storage regulator [K03563]
* J2N86_09630: carbon storage regulator [K03563]
* csrA (J2N86_15575): carbon storage regulator CsrA [K03563]
* J2N86_16135: carbon storage regulator [K03563]
* glnD (J2N86_07625): [protein-PII] uridylyltransferase [K00990; EC 2.7.7.59]
* glnA (J2N86_09485): type I glutamate--ammonia ligase [K01915; EC 6.3.1.2]
* J2N86_14155: glutamine synthetase [K01915; EC 6.3.1.2]
* J2N86_06710: acetyl-CoA C-acyltransferase [K00626; EC 2.3.1.9]
* J2N86_07685: acetyl-CoA C-acetyltransferase [K00626; EC 2.3.1.9]
* J2N86_13410: acetyl-CoA C-acetyltransferase [K00626; EC 2.3.1.9]
* J2N86_02450: RNA polymerase factor sigma-54 [K03092]
* J2N86_10545: pilin [K02650]
* J2N86_06470: protein-glutamate O-methyltransferase CheR [K00575; EC 2.1.1.80]
* J2N86_06465: chemotaxis protein CheW [K03408]
* J2N86_06475: chemotaxis protein CheW [K03408]
* J2N86_05790: Hpt domain-containing protein [K03407; EC 2.7.13.3]
* J2N86_06485: chemotaxis protein CheA [K03407; EC 2.7.13.3]
* J2N86_05760: response regulator [K03413]
* cheB (J2N86_06490): chemotaxis-specific protein-glutamate methyltransferase CheB [K03412; EC 3.1.1.61, 3.5.1.44]
* J2N86_07385: ATP-binding protein [K10942; EC 2.7.13.3]
* J2N86_07390: sigma-54-dependent Fis family transcriptional regulator [K10943]
* glsA (J2N86_08535): glutaminase [K01425; EC 3.5.1.2]
* petA (J2N86_02945): ubiquinol-cytochrome c reductase iron-sulfur subunit [K00411; EC 7.1.1.8]
* J2N86_02950: cytochrome b N-terminal domain-containing protein [K00412]
* J2N86_02955: cytochrome c1 [K00413]
* J2N86_12210: cytochrome ubiquinol oxidase subunit I [K00425; EC 7.1.1.7]
* J2N86_14640: cytochrome ubiquinol oxidase subunit I [K00425; EC 7.1.1.7]
* J2N86_15335: cytochrome ubiquinol oxidase subunit I [K00425; EC 7.1.1.7]
* cydB (J2N86_12215): cytochrome d ubiquinol oxidase subunit II [K00426; EC 7.1.1.7]
* cydB (J2N86_14635): cytochrome d ubiquinol oxidase subunit II [K00426; EC 7.1.1.7]
* cydB (J2N86_15340): cytochrome d ubiquinol oxidase subunit II [K00426; EC 7.1.1.7]
* cydX (J2N86_12220): cytochrome bd-I oxidase subunit CydX [K00424; EC 7.1.1.7]
* cydX (J2N86_15345): cytochrome bd-I oxidase subunit CydX [K00424; EC 7.1.1.7]
* J2N86_00475: TolC family protein [K12340]
* J2N86_03940: TolC family protein [K12340]
* J2N86_05220: TolC family outer membrane protein [K12340]
* J2N86_11890: TolC family outer membrane protein [K12340]
* J2N86_13920: polysaccharide export protein [K01991]
* flgM (J2N86_05495): flagellar biosynthesis anti-sigma factor FlgM [K02398]
* wecB (J2N86_12740): UDP-N-acetylglucosamine 2-epimerase (non-hydrolyzing) [K24258; EC 5.1.3.28]
